IMP biosynthesis via de novo pathway in Ignatzschineria indica

Class: Purine metabolism. Proteins placed by automatic annotation (unreviewed entries).

Sub-pathway: IMP from 5-formamido-1-(5-phospho-D-ribosyl)imidazole-4-carboxamide
Step 1 of 1: IMP cyclohydrolase (EC 3.5.4.10); phosphoribosylaminoimidazolecarboxamide formyltransferase (EC 2.1.2.3). Genes: purH (DC082_02115, A0A2U2AMB4)
  IMP + H2O = 5-formamido-1-(5-phospho-D-ribosyl)imidazole-4-carboxamide [RHEA:18445]
  (6R)-10-formyltetrahydrofolate + 5-amino-1-(5-phospho-beta-D-ribosyl)imidazole-4-carboxamide = 5-formamido-1-(5-phospho-D-ribosyl)imidazole-4-carboxamide + (6S)-5,6,7,8-tetrahydrofolate [RHEA:22192]

Sub-pathway: N(1)-(5-phospho-D-ribosyl)glycinamide from 5-phospho-alpha-D-ribose 1-diphosphate
Step 1 of 2: amidophosphoribosyltransferase (EC 2.4.2.14). Genes: purF (DC082_02130, A0A2U2AMB3)
  5-phospho-beta-D-ribosylamine + L-glutamate + diphosphate = 5-phospho-alpha-D-ribose 1-diphosphate + L-glutamine + H2O [RHEA:14905]
Step 2 of 2: phosphoribosylamine--glycine ligase (EC 6.3.4.13). Genes: purD (DC082_02070, A0A2U2AMA6)
  5-phospho-beta-D-ribosylamine + glycine + ATP = N(1)-(5-phospho-beta-D-ribosyl)glycinamide + ADP + phosphate + H(+) [RHEA:17453]

Sub-pathway: N(2)-formyl-N(1)-(5-phospho-D-ribosyl)glycinamide from N(1)-(5-phospho-D-ribosyl)glycinamide (10-formyl THF route)
Step 1 of 1: phosphoribosylglycinamide formyltransferase 1 (EC 2.1.2.2). Genes: purN (DC082_02120, A0A2U2AMB9)
  N(1)-(5-phospho-beta-D-ribosyl)glycinamide + (6R)-10-formyltetrahydrofolate = N(2)-formyl-N(1)-(5-phospho-beta-D-ribosyl)glycinamide + (6S)-5,6,7,8-tetrahydrofolate + H(+) [RHEA:15053]

Sub-pathway: 5-amino-1-(5-phospho-D-ribosyl)imidazole from N(2)-formyl-N(1)-(5-phospho-D-ribosyl)glycinamide
Step 2 of 2: phosphoribosylformylglycinamidine cyclo-ligase (EC 6.3.3.1). Genes: purM (DC082_02125, A0A2U2AMB7)
  2-formamido-N(1)-(5-O-phospho-beta-D-ribosyl)acetamidine + ATP = 5-amino-1-(5-phospho-beta-D-ribosyl)imidazole + ADP + phosphate + H(+) [RHEA:23032]

Sub-pathway: 5-amino-1-(5-phospho-D-ribosyl)imidazole-4-carboxylate from 5-amino-1-(5-phospho-D-ribosyl)imidazole (N5-CAIR route)
Step 1 of 2: 5-(carboxyamino)imidazole ribonucleotide synthase (EC 6.3.4.18). Genes: purK (DC082_02145, A0A2U2AMJ8)
  5-amino-1-(5-phospho-beta-D-ribosyl)imidazole + hydrogencarbonate + ATP = 5-carboxyamino-1-(5-phospho-D-ribosyl)imidazole + ADP + phosphate + 2 H(+) [RHEA:19317]
Step 2 of 2: 5-(carboxyamino)imidazole ribonucleotide mutase (EC 5.4.99.18). Genes: purE (DC082_02150, A0A2U2APG3)
  5-carboxyamino-1-(5-phospho-D-ribosyl)imidazole + H(+) = 5-amino-1-(5-phospho-D-ribosyl)imidazole-4-carboxylate [RHEA:13193]

Sub-pathway: 5-amino-1-(5-phospho-D-ribosyl)imidazole-4-carboxamide from 5-amino-1-(5-phospho-D-ribosyl)imidazole-4-carboxylate
Step 1 of 2: phosphoribosylaminoimidazolesuccinocarboxamide synthase (EC 6.3.2.6). Genes: purC (DC082_02135, A0A2U2AMC5)
  5-amino-1-(5-phospho-D-ribosyl)imidazole-4-carboxylate + L-aspartate + ATP = (2S)-2-[5-amino-1-(5-phospho-beta-D-ribosyl)imidazole-4-carboxamido]succinate + ADP + phosphate + 2 H(+) [RHEA:22628]
Step 2 of 2: adenylosuccinate lyase (EC 4.3.2.2). Genes: DC082_03160 (A0A2U2AMV5)
  N(6)-(1,2-dicarboxyethyl)-AMP = fumarate + AMP [RHEA:16853]
  (2S)-2-[5-amino-1-(5-phospho-beta-D-ribosyl)imidazole-4-carboxamido]succinate = 5-amino-1-(5-phospho-beta-D-ribosyl)imidazole-4-carboxamide + fumarate [RHEA:23920]

Sub-pathway: formate from 10-formyl-5,6,7,8-tetrahydrofolate
Step 1 of 1: formyltetrahydrofolate deformylase (EC 3.5.1.10). Genes: purU (DC082_04695, A0A2U2ANP4)
  (6R)-10-formyltetrahydrofolate + H2O = (6S)-5,6,7,8-tetrahydrofolate + formate + H(+) [RHEA:19833]
